IMP biosynthesis via de novo pathway in Hassallia byssoidea VB512170

Class: Purine metabolism. Proteins placed by automatic annotation (unreviewed entries).

Sub-pathway: IMP from 5-formamido-1-(5-phospho-D-ribosyl)imidazole-4-carboxamide
Step 1 of 1: IMP cyclohydrolase (EC 3.5.4.10); phosphoribosylaminoimidazolecarboxamide formyltransferase (EC 2.1.2.3). Genes: purH (PI95_017115, A0A846HAZ3)
  IMP + H2O = 5-formamido-1-(5-phospho-D-ribosyl)imidazole-4-carboxamide [RHEA:18445]
  (6R)-10-formyltetrahydrofolate + 5-amino-1-(5-phospho-beta-D-ribosyl)imidazole-4-carboxamide = 5-formamido-1-(5-phospho-D-ribosyl)imidazole-4-carboxamide + (6S)-5,6,7,8-tetrahydrofolate [RHEA:22192]

Sub-pathway: N(1)-(5-phospho-D-ribosyl)glycinamide from 5-phospho-alpha-D-ribose 1-diphosphate
Step 1 of 2: amidophosphoribosyltransferase (EC 2.4.2.14). Genes: purF (PI95_005470, A0A846H4I8)
  5-phospho-beta-D-ribosylamine + L-glutamate + diphosphate = 5-phospho-alpha-D-ribose 1-diphosphate + L-glutamine + H2O [RHEA:14905]
Step 2 of 2: phosphoribosylamine--glycine ligase (EC 6.3.4.13). Genes: purD (PI95_030970, A0A846HJF6)
  5-phospho-beta-D-ribosylamine + glycine + ATP = N(1)-(5-phospho-beta-D-ribosyl)glycinamide + ADP + phosphate + H(+) [RHEA:17453]

Sub-pathway: N(2)-formyl-N(1)-(5-phospho-D-ribosyl)glycinamide from N(1)-(5-phospho-D-ribosyl)glycinamide (10-formyl THF route)
Step 1 of 1: phosphoribosylglycinamide formyltransferase 1 (EC 2.1.2.2). Genes: purN (PI95_028570, A0A846HGZ4)
  N(1)-(5-phospho-beta-D-ribosyl)glycinamide + (6R)-10-formyltetrahydrofolate = N(2)-formyl-N(1)-(5-phospho-beta-D-ribosyl)glycinamide + (6S)-5,6,7,8-tetrahydrofolate + H(+) [RHEA:15053]

Sub-pathway: N(2)-formyl-N(1)-(5-phospho-D-ribosyl)glycinamide from N(1)-(5-phospho-D-ribosyl)glycinamide (formate route)
Step 1 of 1: phosphoribosylglycinamide formyltransferase 2 (EC 6.3.1.21). Genes: purT (PI95_020210, A0A846HDR0)
  N(1)-(5-phospho-beta-D-ribosyl)glycinamide + formate + ATP = N(2)-formyl-N(1)-(5-phospho-beta-D-ribosyl)glycinamide + ADP + phosphate + H(+) [RHEA:24829]

Sub-pathway: 5-amino-1-(5-phospho-D-ribosyl)imidazole from N(2)-formyl-N(1)-(5-phospho-D-ribosyl)glycinamide
Step 1 of 2: phosphoribosylformylglycinamidine synthase (EC 6.3.5.3). Genes: purL (PI95_005475, A0A846H5V1), purS (PI95_008135, A0A846H7N8)
  N(2)-formyl-N(1)-(5-phospho-beta-D-ribosyl)glycinamide + L-glutamine + ATP + H2O = 2-formamido-N(1)-(5-O-phospho-beta-D-ribosyl)acetamidine + L-glutamate + ADP + phosphate + H(+) [RHEA:17129]
Step 1 of 2: phosphoribosylformylglycinamidine synthase (EC 6.3.5.3); glutaminase (EC 3.5.1.2). Genes: purQ (PI95_008125, A0A846H796)
  N(2)-formyl-N(1)-(5-phospho-beta-D-ribosyl)glycinamide + L-glutamine + ATP + H2O = 2-formamido-N(1)-(5-O-phospho-beta-D-ribosyl)acetamidine + L-glutamate + ADP + phosphate + H(+) [RHEA:17129]
  L-glutamine + H2O = L-glutamate + NH4(+) [RHEA:15889]
Step 2 of 2: phosphoribosylformylglycinamidine cyclo-ligase (EC 6.3.3.1). Genes: purM (PI95_019385, A0A846HCK0)
  2-formamido-N(1)-(5-O-phospho-beta-D-ribosyl)acetamidine + ATP = 5-amino-1-(5-phospho-beta-D-ribosyl)imidazole + ADP + phosphate + H(+) [RHEA:23032]

Sub-pathway: 5-amino-1-(5-phospho-D-ribosyl)imidazole-4-carboxylate from 5-amino-1-(5-phospho-D-ribosyl)imidazole (N5-CAIR route)
Step 1 of 2: 5-(carboxyamino)imidazole ribonucleotide synthase (EC 6.3.4.18). Genes: purK (PI95_015085, A0A846H903)
  5-amino-1-(5-phospho-beta-D-ribosyl)imidazole + hydrogencarbonate + ATP = 5-carboxyamino-1-(5-phospho-D-ribosyl)imidazole + ADP + phosphate + 2 H(+) [RHEA:19317]
Step 2 of 2: 5-(carboxyamino)imidazole ribonucleotide mutase (EC 5.4.99.18). Genes: purE (PI95_007730, A0A846H4C2)
  5-carboxyamino-1-(5-phospho-D-ribosyl)imidazole + H(+) = 5-amino-1-(5-phospho-D-ribosyl)imidazole-4-carboxylate [RHEA:13193]

Sub-pathway: 5-amino-1-(5-phospho-D-ribosyl)imidazole-4-carboxamide from 5-amino-1-(5-phospho-D-ribosyl)imidazole-4-carboxylate
Step 1 of 2: phosphoribosylaminoimidazolesuccinocarboxamide synthase (EC 6.3.2.6). Genes: purC (PI95_000610, A0A846H0Q7)
  5-amino-1-(5-phospho-D-ribosyl)imidazole-4-carboxylate + L-aspartate + ATP = (2S)-2-[5-amino-1-(5-phospho-beta-D-ribosyl)imidazole-4-carboxamido]succinate + ADP + phosphate + 2 H(+) [RHEA:22628]
Step 2 of 2: adenylosuccinate lyase (EC 4.3.2.2). Genes: PI95_031345 (A0A846HJP9)
  N(6)-(1,2-dicarboxyethyl)-AMP = fumarate + AMP [RHEA:16853]
  (2S)-2-[5-amino-1-(5-phospho-beta-D-ribosyl)imidazole-4-carboxamido]succinate = 5-amino-1-(5-phospho-beta-D-ribosyl)imidazole-4-carboxamide + fumarate [RHEA:23920]

Sub-pathway: formate from 10-formyl-5,6,7,8-tetrahydrofolate
Step 1 of 1: formyltetrahydrofolate deformylase (EC 3.5.1.10). Genes: purU (PI95_002695, A0A846H2L3)
  (6R)-10-formyltetrahydrofolate + H2O = (6S)-5,6,7,8-tetrahydrofolate + formate + H(+) [RHEA:19833]
